Pyrimidine synthesis in Citrobacter amalonaticus YG8
Subsystem of AGORA2 Citrobacter amalonaticus YG8, a genome-scale metabolic model of Citrobacter amalonaticus YG8, version 2.01. It holds 23 reactions and 20 genes.

- 2 ATP + L-glutamine + Water + Bicarbonate -> 2 ADP + Carbamoyl phosphate + L-glutamate + 2 proton + hydrogenphosphate in the cytosol. Carbamoyl-Phosphate Synthase (Glutamine-Hydrolysing) (EC 6.3.5.5), encoded by Citrobacter_amalonaticus_YG8__.RAST.CDS.3406 and Citrobacter_amalonaticus_YG8__.RAST.CDS.3407.
- L-aspartate + Carbamoyl phosphate -> N-Carbamoyl-L-aspartate + proton + hydrogenphosphate in the cytosol. aspartate carbamoyltransferase (EC 2.1.3.2), encoded by Citrobacter_amalonaticus_YG8__.RAST.CDS.2440 or Citrobacter_amalonaticus_YG8__.RAST.CDS.2439.
- (S)-dihydroorotate + Water <-> N-Carbamoyl-L-aspartate + proton in the cytosol. Dihydroorotase (EC 3.5.2.3), encoded by Citrobacter_amalonaticus_YG8__.RAST.CDS.420.
- ATP + L-glutamine + Water + UTP -> ADP + CTP + L-glutamate + 2 proton + hydrogenphosphate in the cytosol. CTP Synthase (Glutamine) (EC 6.3.4.2), encoded by Citrobacter_amalonaticus_YG8__.RAST.CDS.2793 or Citrobacter_amalonaticus_YG8__.RAST.CDS.327.
- (S)-dihydroorotate + Ubiquinone-8 -> Orotate + Ubiquinol-8 in the cytosol. dihydoorotic acid dehydrogenase (quinone8) (EC 1.3.5.2), encoded by Citrobacter_amalonaticus_YG8__.RAST.CDS.4140.
- Orotate + 5-Phospho-alpha-D-ribose 1-diphosphate -> Orotidine 5-phosphate + Diphosphate in the cytosol. Orotidine-5-phosphate pyrophosphate phosphoribosyltransferase (EC 2.4.2.10), encoded by Citrobacter_amalonaticus_YG8__.RAST.CDS.1792.
- proton + Orotidine 5-phosphate -> Carbon dioxide + UMP in the cytosol. Orotidine-5-Phosphate Decarboxylase (EC 4.1.1.23), encoded by Citrobacter_amalonaticus_YG8__.RAST.CDS.745.
- (S)-dihydroorotate + Menaquinone 8 -> Menaquinol 8 + Orotate in the cytosol. dihydroorotic acid (menaquinone-8) (EC 1.3.5.2), encoded by Citrobacter_amalonaticus_YG8__.RAST.CDS.4140.
- ATP + Uridine -> ADP + proton + UMP in the cytosol. Uridine Kinase (ATP:Uridine) (EC 2.7.1.213, 2.7.1.48), encoded by Citrobacter_amalonaticus_YG8__.RAST.CDS.4429.
- Cytidine + dCTP -> CMP + dCDP + proton in the cytosol. cytidine kinase (dCTP:Cytidine) (EC 2.7.1.48), encoded by Citrobacter_amalonaticus_YG8__.RAST.CDS.4429.
- Cytidine + dUTP -> CMP + dUDP + proton in the cytosol. cytidine kinase (dUTP:Cytidine) (EC 2.7.1.48), encoded by Citrobacter_amalonaticus_YG8__.RAST.CDS.4429.
- Cytidine + dATP -> CMP + dADP + proton in the cytosol. cytidine kinase (dATP:Cytidine) (EC 2.7.1.48), encoded by Citrobacter_amalonaticus_YG8__.RAST.CDS.4429.
- Cytidine + dGTP -> CMP + dGDP + proton in the cytosol. cytidine kinase (dGTP:Cytidine) (EC 2.7.1.48), encoded by Citrobacter_amalonaticus_YG8__.RAST.CDS.4429.
- Cytidine + dTTP -> CMP + dTDP + proton in the cytosol. cytidine kinase (dTTP:Cytidine) (EC 2.7.1.48), encoded by Citrobacter_amalonaticus_YG8__.RAST.CDS.4429.
- GTP + Uridine -> GDP + proton + UMP in the cytosol. uridine kinase (GTP:Uridine) (EC 2.7.1.48), encoded by Citrobacter_amalonaticus_YG8__.RAST.CDS.4429.
- ITP(3-) + Uridine -> proton + IDP(3-) + UMP in the cytosol. uridine kinase (ITP:Uridine) (EC 2.7.1.48), encoded by Citrobacter_amalonaticus_YG8__.RAST.CDS.4429.
- Uridine + UTP -> proton + UDP + UMP in the cytosol. uridine kinase (UTP:Uridine) (EC 2.7.1.48), encoded by Citrobacter_amalonaticus_YG8__.RAST.CDS.4429.
- dCTP + Uridine -> dCDP + proton + UMP in the cytosol. uridine kinase (dCTP:Uridine) (EC 2.7.1.48), encoded by Citrobacter_amalonaticus_YG8__.RAST.CDS.4429.
- dUTP + Uridine -> dUDP + proton + UMP in the cytosol. uridine kinase (dUTP:Uridine) (EC 2.7.1.48), encoded by Citrobacter_amalonaticus_YG8__.RAST.CDS.4429.
- dATP + Uridine -> dADP + proton + UMP in the cytosol. uridine kinase (dATP:Uridine) (EC 2.7.1.48), encoded by Citrobacter_amalonaticus_YG8__.RAST.CDS.4429.
- dGTP + Uridine -> dGDP + proton + UMP in the cytosol. uridine kinase (dGTP:Uridine) (EC 2.7.1.48), encoded by Citrobacter_amalonaticus_YG8__.RAST.CDS.4429.
- dTTP + Uridine -> dTDP + proton + UMP in the cytosol. uridine kinase (dTTP:Uridine) (EC 2.7.1.48), encoded by Citrobacter_amalonaticus_YG8__.RAST.CDS.4429.
- alpha-D-Ribose 5-phosphate + uracil <-> Water + Pseudouridine 5-phosphate in the cytosol. yUMP synthetase (EC 4.2.1.70), encoded by (Citrobacter_amalonaticus_YG8__.RAST.CDS.1378 and Citrobacter_amalonaticus_YG8__.RAST.CDS.4656) or (Citrobacter_amalonaticus_YG8__.RAST.CDS.394 and Citrobacter_amalonaticus_YG8__.RAST.CDS.759 and Citrobacter_amalonaticus_YG8__.RAST.CDS.3141 and Citrobacter_amalonaticus_YG8__.RAST.CDS.4521 and (Citrobacter_amalonaticus_YG8__.RAST.CDS.3382 or Citrobacter_amalonaticus_YG8__.RAST.CDS.4787) and Citrobacter_amalonaticus_YG8__.RAST.CDS.342).

Genes: Citrobacter_amalonaticus_YG8__.RAST.CDS.2440, Citrobacter_amalonaticus_YG8__.RAST.CDS.2439, Citrobacter_amalonaticus_YG8__.RAST.CDS.3406, Citrobacter_amalonaticus_YG8__.RAST.CDS.3407, Citrobacter_amalonaticus_YG8__.RAST.CDS.2793, Citrobacter_amalonaticus_YG8__.RAST.CDS.327, Citrobacter_amalonaticus_YG8__.RAST.CDS.4140, Citrobacter_amalonaticus_YG8__.RAST.CDS.420, Citrobacter_amalonaticus_YG8__.RAST.CDS.745, Citrobacter_amalonaticus_YG8__.RAST.CDS.1792, Citrobacter_amalonaticus_YG8__.RAST.CDS.4429, Citrobacter_amalonaticus_YG8__.RAST.CDS.1378, Citrobacter_amalonaticus_YG8__.RAST.CDS.4656, Citrobacter_amalonaticus_YG8__.RAST.CDS.394, Citrobacter_amalonaticus_YG8__.RAST.CDS.759, Citrobacter_amalonaticus_YG8__.RAST.CDS.3141, Citrobacter_amalonaticus_YG8__.RAST.CDS.4521, Citrobacter_amalonaticus_YG8__.RAST.CDS.3382, Citrobacter_amalonaticus_YG8__.RAST.CDS.4787, Citrobacter_amalonaticus_YG8__.RAST.CDS.342